Nutrient uptake > metal homeostasis > copper > regulation
Brassica napus, MapMan bin assignment (PLAZA 5.0)

Identifier: 25.4.3.1
Parent bin: Nutrient uptake > metal homeostasis > copper
Child terms with annotated genes: Nutrient uptake > metal homeostasis > copper > regulation > copper homeostasis regulator (SPL7) (4); Nutrient uptake > metal homeostasis > copper > regulation > copper homeostasis co-regulator (KIN17) (4); Nutrient uptake > metal homeostasis > copper > regulation > bHLH-Ib-class iron/copper homeostasis regulator (33)

Nutrient uptake > metal homeostasis > copper > regulation > copper homeostasis regulator (SPL7) (4):
- A02p05110
- A10p20800
- C02p10160
- C09p57670

Nutrient uptake > metal homeostasis > copper > regulation > copper homeostasis co-regulator (KIN17) (4):
A05p17470 A08p00650 C03p92710 C06p16060

Nutrient uptake > metal homeostasis > copper > regulation > bHLH-Ib-class iron/copper homeostasis regulator (33):
A02p17240, A04p03650, A04p03660, A04p03670, A04p03710, A04p31440, A05p02160, A07p08730, A07p08740, A07p23180, A07p23190, A07p37550, A09p49890, A09p49900, A09p49910, C02p28880, C03p01890, C04p35500, C04p35520, C04p35560, C04p35570, C04p35580, C04p68850, C06p23960, C06p23990,
C06p24000, C06p24010, C06p45290, C07p13560, C07p13570, C08p32250, C08p32280, C08p32290
